Isoleucine, leucine, valine biosynthesis in Roseivivax marinus TCYB24

Genome GCF_022410435.1 (Alphaproteobacteria); 11 of 11 orthologous groups present.

- IlvA, Threonine deaminase (COG1171; EC 4.3.1.19): LVO79_RS03710 (WP_240093405.1, 333 aa), LVO79_RS15110 (WP_240092560.1, 334 aa), LVO79_RS15200 (WP_240092573.1, 407 aa)
- IlvB, Acetolactate synthase large subunit (COG0028; EC 2.2.1.6): LVO79_RS06665 (WP_043841568.1, 584 aa), LVO79_RS11220 (WP_240092087.1, 553 aa), LVO79_RS19225 (WP_240094475.1, 583 aa), LVO79_RS19385 (WP_240094502.1, 560 aa), LVO79_RS20520 (WP_240094345.1, 537 aa), LVO79_RS21730 (WP_240094654.1, 102 aa)
- IlvH, Acetolactate synthase small subunit (COG0440; EC 2.2.1.6): LVO79_RS06660 (WP_043841570.1, 186 aa)
- IlvC, Ketol-acid reductoisomerase (COG0059; EC 1.1.1.86): LVO79_RS08755 (WP_240094015.1, 340 aa)
- IlvD, Dihydroxyacid dehydratase (COG0129; EC 4.2.1.9): LVO79_RS06120 (WP_240093699.1, 601 aa), LVO79_RS10585 (WP_240092004.1, 597 aa), LVO79_RS17595 (WP_043845192.1, 587 aa), LVO79_RS18990 (WP_043846147.1, 572 aa)
- LeuA, Isopropylmalate synthase (COG0119; EC 2.3.3.13): LVO79_RS02685 (WP_240093294.1, 524 aa), LVO79_RS04120 (WP_240093454.1, 286 aa), LVO79_RS06835 (WP_240093780.1, 544 aa)
- LeuC, 3-isopropylmalate dehydratase large subunit (COG0065; EC 4.2.1.33): LVO79_RS05510 (WP_240093614.1, 466 aa), LVO79_RS15650 (WP_240092641.1, 473 aa)
- LeuD, 3-isopropylmalate dehydratase small subunit (COG0066; EC 4.2.1.33): LVO79_RS05515 (WP_240093615.1, 200 aa), LVO79_RS15645 (WP_043844769.1, 201 aa)
- IlvE, Branched-chain amino acid aminotransferase (COG0115; EC 2.6.1.42): LVO79_RS03485 (WP_240093379.1, 286 aa), LVO79_RS12865 (WP_240092307.1, 290 aa), LVO79_RS14885 (WP_043844865.1, 289 aa), LVO79_RS15180 (WP_240092570.1, 303 aa)
- AspB, Alanine aminotransferase (COG0436; EC 2.6.1.2): LVO79_RS06630 (WP_240093758.1, 381 aa), LVO79_RS06820 (WP_240093777.1, 394 aa), LVO79_RS08650 (WP_240094005.1, 397 aa), LVO79_RS12680 (WP_240092279.1, 400 aa), LVO79_RS14275 (WP_240092467.1, 391 aa)
- TyrB, Aromatic amino acid transferase (COG1448; EC 2.6.1.57): LVO79_RS00650 (WP_240093026.1, 394 aa)
